Glycerol degradation via glycerol kinase pathway in Trypanosoma brucei brucei TREU927

Class: Polyol metabolism. Proteins placed by automatic annotation (unreviewed entries).

Other members. Genes: Tb09.211.3560 (Q38DE9), Tb09.211.3570 (Q38DF0), Tb09.211.3550 (Q38DF2), Tb09.211.3540 (Q38DF3)
